Organism: Babesia microti strain RI. Proteins placed by automatic annotation (unreviewed entries).

Sub-pathway: (S)-dihydroorotate from bicarbonate
Step 2 of 3: aspartate carbamoyltransferase (EC 2.1.3.2). Genes: BMR1_02g04116 (A0A1R4AB00)
  carbamoyl phosphate + L-aspartate = N-carbamoyl-L-aspartate + phosphate + H(+) [RHEA:20013]

Sub-pathway: orotate from (S)-dihydroorotate (quinone route)
Step 1 of 1: dihydroorotate dehydrogenase (quinone) (EC 1.3.5.2). Genes: BMR1_01G03490 (A0A1N6LX90)
  (S)-dihydroorotate + a quinone = orotate + a quinol [RHEA:30187]

Sub-pathway: UMP from orotate
Step 2 of 2: orotidine-5'-phosphate decarboxylase (EC 4.1.1.23). Genes: BMR1_03g01630 (A0A0K3AR52)
  orotidine 5'-phosphate + H(+) = UMP + CO2 [RHEA:11596]

Not placed at a step:
Other members. Genes: BMR1_02g02535 (I7I8T8), BMR1_01G01995 (I7J5G5)

Pathway: UMP biosynthesis via de novo pathway (pyrimidine metabolism) in Babesia microti strain RI.
